MapMan bin: Protein homeostasis > proteolysis > serine-type peptidase activities > S10-class serine carboxypeptidase (SCPL)
Species: Populus trichocarpa
Database: MapMan bin assignment (PLAZA 5.0)
Identifier: 19.4.2.2
Parent bin: Protein homeostasis > proteolysis > serine-type peptidase activities

Genes assigned to this bin (52):
- LOC112325867 (serine carboxypeptidase-like 18)
- LOC18095168 (serine carboxypeptidase-like 18)
- LOC18095169 (serine carboxypeptidase-like 18)
- LOC18098241 (serine carboxypeptidase-like)
- LOC18099030 (serine carboxypeptidase-like 50)
- LOC18099806 (serine carboxypeptidase-like 45)
- LOC18100104 (serine carboxypeptidase-like 51)
- LOC18104568 (serine carboxypeptidase-like 7)
- LOC7456309 (serine carboxypeptidase-like 35)
- LOC7456640 (serine carboxypeptidase-like 45)
- LOC7458648 (serine carboxypeptidase-like 27)
- LOC7458913 (serine carboxypeptidase-like 45)
- LOC7459226 (serine carboxypeptidase 1)
- LOC7459854 (serine carboxypeptidase II-2)
- LOC7461679 (serine carboxypeptidase-like 18)
- LOC7463026 (serine carboxypeptidase-like 25)
- LOC7463378 (serine carboxypeptidase-like 20)
- LOC7463455 (serine carboxypeptidase-like)
- LOC7463824 (serine carboxypeptidase-like 40)
- LOC7466415 (serine carboxypeptidase-like 42)
- LOC7466822 (protein SUPPRESSOR OF K(+) TRANSPORT GROWTH DEFECT 1)
- LOC7467353 (serine carboxypeptidase-like 40)
- LOC7467899 (serine carboxypeptidase-like 25)
- LOC7468117 (serine carboxypeptidase-like 26)
- LOC7468405 (serine carboxypeptidase-like 27)
- LOC7470755 (serine carboxypeptidase-like 18)
- LOC7477158 (serine carboxypeptidase-like 34)
- LOC7477176 (protein SUPPRESSOR OF K(+) TRANSPORT GROWTH DEFECT 1)
- LOC7479662 (serine carboxypeptidase-like 45)
- LOC7479889 (serine carboxypeptidase-like 27)
- LOC7479890 (serine carboxypeptidase-like 27)
- LOC7481187 (serine carboxypeptidase-like 45)
- LOC7482309 (serine carboxypeptidase-like 40)
- LOC7482817 (serine carboxypeptidase-like 45)
- LOC7484878 (serine carboxypeptidase-like 45)
- LOC7485250 (serine carboxypeptidase 24)
- LOC7485569 (serine carboxypeptidase-like 31)
- LOC7488399 (serine carboxypeptidase-like 50)
- LOC7488400 (serine carboxypeptidase-like 50)
- LOC7489440 (serine carboxypeptidase 24)
- LOC7491924 (rop guanine nucleotide exchange factor 14-like)
- LOC7494349 (serine carboxypeptidase-like 31)
- LOC7494933 (serine carboxypeptidase-like)
- LOC7495688 (serine carboxypeptidase-like 45)
- LOC7496229 (protein SUPPRESSOR OF K(+) TRANSPORT GROWTH DEFECT 1)
- LOC7496466 (serine carboxypeptidase-like 51)
- Potri.001G261104
- Potri.001G261201
- Potri.001G291300
- Potri.005G091800
- Potri.005G187700
- Potri.016G034600
